Dimethylallyl diphosphate biosynthesis in Peptoclostridium acidaminophilum DSM 3953

Class: Isoprenoid biosynthesis. Proteins placed by automatic annotation (unreviewed entries).

Sub-pathway: dimethylallyl diphosphate from (2E)-4-hydroxy-3-methylbutenyl diphosphate
Step 1 of 1: 4-hydroxy-3-methylbut-2-enyl diphosphate reductase (EC 1.17.7.4). Genes: ispH1 (EAL2_c13760, W8U711)
  isopentenyl diphosphate + 2 oxidized [2Fe-2S]-[ferredoxin] + H2O = (2E)-4-hydroxy-3-methylbut-2-enyl diphosphate + 2 reduced [2Fe-2S]-[ferredoxin] + 2 H(+) [RHEA:24488]
  dimethylallyl diphosphate + 2 oxidized [2Fe-2S]-[ferredoxin] + H2O = (2E)-4-hydroxy-3-methylbut-2-enyl diphosphate + 2 reduced [2Fe-2S]-[ferredoxin] + 2 H(+) [RHEA:24825]
